# RNA processing > organelle machinery > pre-mRNA splicing > plastidial RNA splicing > group-II intron splicing

Organism: Lupinus albus
Source: MapMan bin assignment (PLAZA 5.0)

RNA processing > organelle machinery > pre-mRNA splicing > plastidial RNA splicing > group-II intron splicing > maturase (MatK) (1):
- Lalb_Chr07g0191541

RNA processing > organelle machinery > pre-mRNA splicing > plastidial RNA splicing > group-II intron splicing > cPTH splicing factor (1):
- Lalb_Chr16g0387931

RNA processing > organelle machinery > pre-mRNA splicing > plastidial RNA splicing > group-II intron splicing > splicing factor (WSL4) (1):
- Lalb_Chr08g0242631

RNA processing > organelle machinery > pre-mRNA splicing > plastidial RNA splicing > group-II intron splicing > splicing factor (PBF2) (1):
Lalb_Chr19g0129471

RNA processing > organelle machinery > pre-mRNA splicing > plastidial RNA splicing > group-II intron splicing > ribonuclease (RNC1) (2):
Lalb_Chr05g0213551, Lalb_Chr09g0323511

RNA processing > organelle machinery > pre-mRNA splicing > plastidial RNA splicing > group-II intron splicing > RNA helicase (ISE2) (1):
- Lalb_Chr05g0217331

RNA processing > organelle machinery > pre-mRNA splicing > plastidial RNA splicing > group-II intron splicing > basal splicing factor (WTF1) (2):
- Lalb_Chr15g0076231
- Lalb_Chr10g0100401

RNA processing > organelle machinery > pre-mRNA splicing > plastidial RNA splicing > group-II intron splicing > basal splicing factor (RH3) (3):
Lalb_Chr02g0147331, Lalb_Chr15g0077811, Lalb_Chr21g0309931

RNA processing > organelle machinery > pre-mRNA splicing > plastidial RNA splicing > group-II intron splicing > splicing factor (mTERF4) (2):
- Lalb_Chr10g0103071
- Lalb_Chr12g0210631

RNA processing > organelle machinery > pre-mRNA splicing > plastidial RNA splicing > group-II intron splicing > splicing factor (THA8) (1):
- Lalb_Chr19g0138011

RNA processing > organelle machinery > pre-mRNA splicing > plastidial RNA splicing > group-II intron splicing > splicing factor (CRS1) (1):
- Lalb_Chr04g0257551

RNA processing > organelle machinery > pre-mRNA splicing > plastidial RNA splicing > group-II intron splicing > CRS2-CAF splicing factor complexes (3):
- Lalb_Chr16g0392291
- Lalb_Chr09g0331391
- Lalb_Chr04g0257521

Identifier: 16.11.4.1.1
Parent bin: RNA processing > organelle machinery > pre-mRNA splicing > plastidial RNA splicing
Child terms with annotated genes: RNA processing > organelle machinery > pre-mRNA splicing > plastidial RNA splicing > group-II intron splicing > maturase (MatK) (1); RNA processing > organelle machinery > pre-mRNA splicing > plastidial RNA splicing > group-II intron splicing > cPTH splicing factor (1); RNA processing > organelle machinery > pre-mRNA splicing > plastidial RNA splicing > group-II intron splicing > splicing factor (WSL4) (1); RNA processing > organelle machinery > pre-mRNA splicing > plastidial RNA splicing > group-II intron splicing > splicing factor (PBF2) (1); RNA processing > organelle machinery > pre-mRNA splicing > plastidial RNA splicing > group-II intron splicing > ribonuclease (RNC1) (2); RNA processing > organelle machinery > pre-mRNA splicing > plastidial RNA splicing > group-II intron splicing > RNA helicase (ISE2) (1); RNA processing > organelle machinery > pre-mRNA splicing > plastidial RNA splicing > group-II intron splicing > basal splicing factor (WTF1) (2); RNA processing > organelle machinery > pre-mRNA splicing > plastidial RNA splicing > group-II intron splicing > basal splicing factor (RH3) (3); RNA processing > organelle machinery > pre-mRNA splicing > plastidial RNA splicing > group-II intron splicing > splicing factor (mTERF4) (2); RNA processing > organelle machinery > pre-mRNA splicing > plastidial RNA splicing > group-II intron splicing > splicing factor (THA8) (1); RNA processing > organelle machinery > pre-mRNA splicing > plastidial RNA splicing > group-II intron splicing > splicing factor (CRS1) (1); RNA processing > organelle machinery > pre-mRNA splicing > plastidial RNA splicing > group-II intron splicing > CRS2-CAF splicing factor complexes (3)
